A KEGG organism pathway
Organism: Priestia sp. MF3 (Prokaryotes > Bacteria > Bacilli > Priestia)
Derived from the reference map by orthology, which does not show that the pathway is active here.
Only part of this genome's gene assignments is listed here.

## Reactions
  D-Ornithine <=> 5-Amino-2-oxopentanoic acid. D-Ornithine + 2-Oxo acid <=> 5-Amino-2-oxopentanoic acid + D-Amino acid (R02459, EC 2.6.1.21). Catalysed by D-alanine transaminase: dat (ACN5XJ_20010).
  D-Arginine <=> 5-Guanidino-2-oxopentanoate. D-Arginine + 2-Oxo acid <=> 5-Guanidino-2-oxopentanoate + D-Amino acid (R02924, EC 2.6.1.21). Catalysed by D-alanine transaminase: dat.
  D-Alanine <=> Pyruvate. D-Alanine + 2-Oxoglutarate <=> Pyruvate + D-Glutamate (R01148, EC 2.6.1.21). Catalysed by D-alanine transaminase: dat.
  D-Alanine <=> Pyruvate. D-Amino acid + Pyruvate <=> 2-Oxo acid + D-Alanine (R01344, EC 2.6.1.21). Catalysed by D-alanine transaminase: dat.
  D-Glutamine => D-Glutamate. D-Glutamine + H2O <=> D-Glutamate + Ammonia (R01579, EC 3.5.1.2). Catalysed by phosphoribosylformylglycinamidine synthase subunit PurQ / glutaminase: purQ (ACN5XJ_01435).
  L-Glutamate <=> D-Glutamate (R00260, EC 5.1.1.3). Catalysed by glutamate racemase: racE (ACN5XJ_23400).
  D-Phenylalanine <=> Phenylpyruvate. D-Phenylalanine + 2-Oxoglutarate <=> Phenylpyruvate + D-Glutamate (R01582, EC 2.6.1.21). Catalysed by D-alanine transaminase: dat.
  LL-2,6-Diaminoheptanedioate <=> meso-2,6-Diaminoheptanedioate (R02735, EC 5.1.1.7). Catalysed by diaminopimelate epimerase: dapF (ACN5XJ_24720).
  D-Lysine => 6-Amino-2-oxohexanoate. D-Lysine + 2-Oxo acid <=> 6-Amino-2-oxohexanoate + D-Amino acid (R02851, EC 2.6.1.21). Catalysed by D-alanine transaminase: dat.

The pathway described above: D-Amino acid metabolism - Priestia sp. MF3
KEGG pathway prie00470
Class: Metabolism > Metabolism of other amino acids
